Organism: Folsomia candida. Proteins placed by automatic annotation (unreviewed entries).

Member: 3-demethylubiquinol 3-O-methyltransferase (EC 2.1.1.64); polyprenyldihydroxybenzoate methyltransferase (EC 2.1.1.114). Genes: Fcan01_23667 (A0A226D9V5), Fcan01_08835 (A0A226EI42), Fcan01_05332 (A0A226ETY8)
  a 3-demethylubiquinol + S-adenosyl-L-methionine = a ubiquinol + S-adenosyl-L-homocysteine + H(+) [RHEA:44380]
  a 3-demethylubiquinone + S-adenosyl-L-methionine = a ubiquinone + S-adenosyl-L-homocysteine [RHEA:81215]
  a 3,4-dihydroxy-5-(all-trans-polyprenyl)benzoate + S-adenosyl-L-methionine = a 4-hydroxy-3-methoxy-5-(all-trans-polyprenyl)benzoate + S-adenosyl-L-homocysteine + H(+) [RHEA:44452]
Member: 3-demethoxyubiquinol 3-hydroxylase (EC 1.14.99.60). Genes: Fcan01_23531 (A0A226D8L5)
  a 5-methoxy-2-methyl-3-(all-trans-polyprenyl)benzene-1,4-diol + AH2 + O2 = a 3-demethylubiquinol + A + H2O [RHEA:50908]
Member: 4-hydroxy-3-methoxy-5-polyprenylbenzoate decarboxylase (EC 4.1.1.130). Genes: Fcan01_01753 (A0A226F1G5)
  a 4-hydroxy-3-methoxy-5-(all-trans-polyprenyl)benzoate + H(+) = a 2-methoxy-6-(all-trans-polyprenyl)phenol + CO2 [RHEA:81179]
Member: 2-methoxy-6-polyprenylphenol 4-hydroxylase (EC 1.14.15.46); 4-hydroxy-3-polyprenylbenzoate 5-hydroxylase (EC 1.14.15.45). Genes: Fcan01_05184 (A0A226EPB6)
  a 2-methoxy-6-(all-trans-polyprenyl)phenol + 2 reduced [2Fe-2S]-[ferredoxin] + O2 + 2 H(+) = a 2-methoxy-6-(all-trans-polyprenyl)benzene-1,4-diol + 2 oxidized [2Fe-2S]-[ferredoxin] + H2O [RHEA:81183]
  a 4-hydroxy-3-(all-trans-polyprenyl)benzoate + 2 reduced [2Fe-2S]-[ferredoxin] + O2 + 2 H(+) = a 3,4-dihydroxy-5-(all-trans-polyprenyl)benzoate + 2 oxidized [2Fe-2S]-[ferredoxin] + H2O [RHEA:81195]

Pathway: ubiquinone biosynthesis (cofactor biosynthesis) in Folsomia candida.
